Organism: Grimontia hollisae CIP 101886. Proteins placed by automatic annotation (unreviewed entries).

Sub-pathway: N-formimidoyl-L-glutamate from L-histidine
Step 1 of 3: histidine ammonia-lyase (EC 4.3.1.3). Genes: hutH (VHA_002825, D0IAP8)
  L-histidine = trans-urocanate + NH4(+) [RHEA:21232]
Step 2 of 3: urocanate hydratase (EC 4.2.1.49). Genes: hutU (VHA_002824, D0IAP7)
  4-imidazolone-5-propanoate = trans-urocanate + H2O [RHEA:13101]
Step 3 of 3: imidazolonepropionase (EC 3.5.2.7). Genes: hutI (VHA_002822, D0IAP5)
  4-imidazolone-5-propanoate + H2O = N-formimidoyl-L-glutamate [RHEA:23660]

Sub-pathway: L-glutamate from N-formimidoyl-L-glutamate (hydrolase route)
Step 1 of 1: formimidoylglutamase (EC 3.5.3.8). Genes: hutG (VHA_002823, D0IAP6)
  N-formimidoyl-L-glutamate + H2O = formamide + L-glutamate [RHEA:22492]

Pathway: L-histidine degradation into L-glutamate (amino-acid degradation) in Grimontia hollisae CIP 101886.
